Fructose and mannose metabolism - Poecilia formosa (Amazon molly)
KEGG pathway pfor00051
Organism: Poecilia formosa (Amazon molly) (Eukaryotes > Animals > Fishes > other Teleostei)
Derived from the reference map by orthology, which does not show that the pathway is active here.
Class: Metabolism > Carbohydrate metabolism

## GDP-Man biosynthesis, Man => GDP-Man (module M01015, complete in this genome)
(1) D-Mannose => D-Mannose 6-phosphate. ATP + D-Mannose <=> ADP + D-Mannose 6-phosphate (R01326, EC 2.7.1.1). Catalysed by hexokinase: 103131047, hk2 (103146708), hk2 (103153661), 103136514, 103136515, 103132021.
(2) D-Mannose 6-phosphate <=> D-Mannose 1-phosphate (R01818, EC 5.4.2.8). Catalysed by phosphomannomutase: pmm1 (103153415), pmm2 (103156432).
(3) D-Mannose 1-phosphate => GDP-mannose. GTP + D-Mannose 1-phosphate <=> Diphosphate + GDP-mannose (R00885, EC 2.7.7.13). Catalysed by mannose-1-phosphate guanylyltransferase: gmppaa (103150658), gmppb (103154461).

## GDP-L-Fuc biosynthesis, GDP-Man => GDP-L-Fuc (module M01016, complete in this genome)
(1) GDP-mannose => GDP-4-dehydro-6-deoxy-D-mannose. GDP-mannose <=> GDP-4-dehydro-6-deoxy-D-mannose + H2O (R00888, EC 4.2.1.47). Catalysed by GDPmannose 4,6-dehydratase: gmds (103151109).
(2) GDP-4-dehydro-6-deoxy-D-mannose => GDP-L-fucose. GDP-L-fucose + NADP+ <=> GDP-4-dehydro-6-deoxy-D-mannose + NADPH + H+ (R05692, EC 1.1.1.271). Catalysed by GDP-L-fucose synthase: tsta3 (103151106).

## Further reactions
D-Fructose 6-phosphate <=> D-Mannose 6-phosphate. D-Mannose 6-phosphate <=> D-Fructose 6-phosphate (R00772, EC 5.3.1.8). Catalysed by mannose-6-phosphate isomerase: mpi (103152840).
D-Fructose => D-Fructose 6-phosphate. ATP + D-Fructose <=> ADP + D-Fructose 6-phosphate (R00760, EC 2.7.1.1). Catalysed by hexokinase: 103131047, hk2, 103136514, 103136515, 103132021.
D-Fructose 6-phosphate => D-Fructose 1,6-bisphosphate. ATP + D-Fructose 6-phosphate <=> ADP + D-Fructose 1,6-bisphosphate (R00756, EC 2.7.1.11). Catalysed by 6-phosphofructokinase 1: 103137958, 103138027, pfkma (103141185), pfkmb (103147648), pfkla (103155779), pfkpa (103143367).
D-Fructose 1,6-bisphosphate => D-Fructose 6-phosphate. D-Fructose 1,6-bisphosphate + H2O <=> D-Fructose 6-phosphate + Orthophosphate (R00762, EC 3.1.3.11). Catalysed by fructose-1,6-bisphosphatase I: 103135473, fbp2 (103135452), fbp1b (103135872).
D-Fructose 1,6-bisphosphate <=> D-Glyceraldehyde 3-phosphate. D-Fructose 1,6-bisphosphate <=> Glycerone phosphate + D-Glyceraldehyde 3-phosphate (R01068, EC 4.1.2.13). Catalysed by fructose-bisphosphate aldolase, class I: aldoab (103152327), 103148544, 103148562, aldocb (103140917), aldob (103135503).
D-Glyceraldehyde 3-phosphate <=> Glycerone phosphate (R01015, EC 5.3.1.1). Catalysed by triosephosphate isomerase (TIM): 103146451, tpi1b (103136760).
beta-D-Fructose 2,6-bisphosphate => D-Fructose 6-phosphate. beta-D-Fructose 2,6-bisphosphate + H2O <=> D-Fructose 6-phosphate + Orthophosphate (R00763, EC 3.1.3.46). Catalysed by 6-phosphofructo-2-kinase / fructose-2,6-biphosphatase 3: pfkfb3 (103151525); fructose-2,6-bisphosphatase: tigara (103155806), tigarb (103129393); 6-phosphofructo-2-kinase / fructose-2,6-biphosphatase 1: pfkfb1 (103152491), 103153466; 6-phosphofructo-2-kinase / fructose-2,6-biphosphatase 2: 103144043, pfkfb2b (103134638); 6-phosphofructo-2-kinase / fructose-2,6-biphosphatase 4: pfkfb4a (103145790), pfkfb4b (103143225).
D-Fructose => D-Fructose 1-phosphate. ATP + D-Fructose <=> ADP + D-Fructose 1-phosphate (R00866, EC 2.7.1.3). Catalysed by ketohexokinase: khk (103132390).
D-Fructose 1-phosphate <=> Glycerone phosphate + D-Glyceraldehyde (R02568, EC 4.1.2.13). Catalysed by fructose-bisphosphate aldolase, class I: aldoab, 103148544, 103148562, aldocb, aldob.
D-Glyceraldehyde => D-Glyceraldehyde 3-phosphate. ATP + D-Glyceraldehyde <=> ADP + D-Glyceraldehyde 3-phosphate (R01059, EC 2.7.1.28). Catalysed by triose/dihydroxyacetone kinase / FAD-AMP lyase (cyclizing): tkfc (103156773).
beta-D-Fructose 2,6-bisphosphate => beta-D-Fructose 6-phosphate. beta-D-Fructose 2,6-bisphosphate + H2O <=> beta-D-Fructose 6-phosphate + Orthophosphate (R02731, EC 3.1.3.46). Catalysed by 6-phosphofructo-2-kinase / fructose-2,6-biphosphatase 3: pfkfb3; fructose-2,6-bisphosphatase: tigara, tigarb.
D-Sorbitol <=> D-Fructose. D-Sorbitol + NAD+ <=> D-Fructose + NADH + H+ (R00875, EC 1.1.1.14). Catalysed by L-iditol 2-dehydrogenase: sord (103139423).
D-Sorbitol <=> alpha-D-Glucose. D-Sorbitol + NADP+ <=> alpha-D-Glucose + NADPH + H+ (R01787, EC 1.1.1.21). Catalysed by aldehyde reductase: 103129496.
L-Fucose => L-Fucose 1-phosphate. ATP + L-Fucose <=> ADP + L-Fucose 1-phosphate (R03161, EC 2.7.1.52). Catalysed by fucokinase: fcsk (103148639).
L-Fucose 1-phosphate <=> GDP-L-fucose. GTP + L-Fucose 1-phosphate <=> Diphosphate + GDP-L-fucose (R01951, EC 2.7.7.30). Catalysed by fucose-1-phosphate guanylyltransferase: fpgt (103142556).
L-Fuconate => 2-Dehydro-3-deoxy-L-fuconate. L-Fuconate <=> 2-Dehydro-3-deoxy-L-fuconate + H2O (R03688, EC 4.2.1.68). Catalysed by L-fuconate dehydratase: enosf1 (103140486).

## Compounds on the reference map, across all species
D-Fructose 6-phosphate; D-Fructose; GDP-mannose; Glycerone phosphate; D-Glyceraldehyde 3-phosphate; D-Mannose; (S)-Lactate; L-Sorbose; alpha-D-Glucose; D-Mannose 6-phosphate; GDP-L-fucose; D-Fructose 1,6-bisphosphate; Mannitol; (S)-Lactaldehyde; Mannan; L-Rhamnose; D-Glyceraldehyde; D-Mannose 1-phosphate; D-Mannitol 1-phosphate; beta-D-Fructose 2,6-bisphosphate; D-Sorbitol; L-Rhamnulose; GDP-D-mannuronate; L-Fucose; D-Fructose 1-phosphate; Sorbitol 6-phosphate; L-Fuculose 1-phosphate; L-Rhamnulose 1-phosphate; GDP-4-dehydro-6-deoxy-D-mannose; Fructan; D-Allose; L-Fuconate; L-Fuculose; (Alginate)n; L-Rhamnonate; L-Rhamnofuranose; 1,4-beta-D-Mannan; Sorbose 1-phosphate; D-Allose 6-phosphate; GDP-6-deoxy-D-talose; L-Fucose 1-phosphate; L-Rhamnono-1,4-lactone; GDP-6-deoxy-D-mannose; beta-D-Fructose 2-phosphate; 2-Dehydro-3-deoxy-L-fuconate; 2-Dehydro-3-deoxy-L-rhamnonate; (beta-D-Mannuronate)n; Oligouronide with 4-deoxy-alpha-L-erythro-hex-4-enopyranuronosyl group; ADP-mannose; 2-(alpha-D-Mannosyl)-3-phosphoglycerate; 2-O-(alpha-D-Mannosyl)-D-glycerate; L-Fucono-1,5-lactone; D-Allulose 6-phosphate; 2,4-Diketo-3-deoxy-L-fuconate; beta-L-Fucopyranose

## Modules complete in this genome
GDP-L-Fuc biosynthesis, GDP-Man => GDP-L-Fuc (M01016)
GDP-Man biosynthesis, Man => GDP-Man (M01015)
GDP-Man biosynthesis, Fru-6P => GDP-Man (M01000)

## Related pathways
Glycolysis / Gluconeogenesis; Galactose metabolism; Ascorbate and aldarate metabolism; N-Glycan biosynthesis; Amino sugar and nucleotide sugar metabolism; Pyruvate metabolism
